UDP-α-D-glucose biosynthesis I

Organism: Quercus lobata
Source: ValleyoakCyc enzyme list, placed on PMN pathways by enzyme name (computationally predicted pathway/genome database)

Identifier: PWY-7343
Synonyms: UDP-D-glucose biosynthesis
Pathway class: UDP-sugar Biosynthesis
Part of: sucrose biosynthesis I (from photosynthesis)
Evidence in the reference record: experimental

Summary (from the reference record of this pathway):
D-glucose is an extremely abundant monosaccharide that is used as an energy source in most organisms, from bacteria to humans. In humans D-glucose is the key source of energy, through aerobic respiration, but other organisms can also metabolize glucose by anaerobic respiration and fermentation. D-Glucose is also used as a precursor for the synthesis of several important substances, such as cellulose and chitin. Many organisms store glucose as an energy and carbon reserve in the form of polymers such as starch and glycogen. In addition, D-glucose is often added onto certain proteins and lipids through glycosylation, which is often critical for their functioning. The form of D-glucose used in biosynthesis is the activated sugar-nucleotide form, and usually the UDP-derived form UDP-α-D-glucose. This common activated form of glucose participates in a variety of enzymatic reactions in the cell, including the synthesis of many polysaccharaides (such as glycogen, starch, laminarin and cellulose), disaccharides (such as sucrose and α,α-trehalose) and a very large number of β-glucosides. It is also the starting molecule for the synthesis of many modified sugars that participate in the synthesis of surface polysaccharides such as the O-antigens of Gram-negative bacteria and the S-layer of Gram-positive bacteria (see superpathway of UDP-glucose-derived O-antigen building blocks biosynthesis). UDP-α-D-glucose can be converted by the enzyme EC 5.1.3.2, UDP-glucose 4-epimerase into UDP-α-D-galactose, which is a precursor for many polysaccharides on its own. It has been suggested that UDP-D-glucose can also act as an extracellular signaling molecule [PMID 12695547].

Reaction steps:
1. D-glucopyranose 6-phosphate <=> α-D-glucopyranose 1-phosphate (EC 5.4.2.2; PHOSPHOGLUCMUT-RXN)
   enzyme: phosphoglucomutase, encoded by QL08P055739, QL09P015187, QL11P006190, QL03P033645, QL03P033690, QL03P034037
2. α-D-glucopyranose 1-phosphate + UTP + H+ <=> UDP-α-D-glucose + diphosphate (EC 2.7.7.64, 2.7.7.9; GLUC1PURIDYLTRANS-RXN)
   no enzyme is linked to this step in the database

Genes (6): QL08P055739, QL09P015187, QL11P006190, QL03P033645, QL03P033690, QL03P034037
